Organism: Beta vulgaris
Source: MapMan bin assignment (PLAZA 5.0)

Genes assigned to this bin (1):
- EL10Ac4g08143

MapMan bin: Solute transport > carrier-mediated transport > choline transporter (CHER/CTL1)
Identifier: 24.2.25
Parent bin: Solute transport > carrier-mediated transport
